Organism: Pseudomonas taiwanensis. Proteins placed by automatic annotation (unreviewed entries).

Sub-pathway: (S)-tetrahydrodipicolinate from L-aspartate
Step 1 of 4: aspartate kinase (EC 2.7.2.4). Genes: ICN73_25550 (A0A7L9GFF3)
  L-aspartate + ATP = 4-phospho-L-aspartate + ADP [RHEA:23776]
Step 2 of 4: aspartate-semialdehyde dehydrogenase (EC 1.2.1.11). Genes: asd (ICN73_14025, A0A7L9G9M3)
  L-aspartate 4-semialdehyde + phosphate + NADP(+) = 4-phospho-L-aspartate + NADPH + H(+) [RHEA:24284]
Step 3 of 4: 4-hydroxy-tetrahydrodipicolinate synthase (EC 4.3.3.7). Genes: dapA (ICN73_17780, A0A7L9GBD8), dapA (ICN73_00210, A0A7L9GFS8)
  L-aspartate 4-semialdehyde + pyruvate = (2S,4S)-4-hydroxy-2,3,4,5-tetrahydrodipicolinate + H2O + H(+) [RHEA:34171]
Step 4 of 4: 4-hydroxy-tetrahydrodipicolinate reductase (EC 1.17.1.8). Genes: dapB (ICN73_10145, A0A7L9GLM0)
  (S)-2,3,4,5-tetrahydrodipicolinate + NADP(+) + H2O = (2S,4S)-4-hydroxy-2,3,4,5-tetrahydrodipicolinate + NADPH + H(+) [RHEA:35331]
  (S)-2,3,4,5-tetrahydrodipicolinate + NAD(+) + H2O = (2S,4S)-4-hydroxy-2,3,4,5-tetrahydrodipicolinate + NADH + H(+) [RHEA:35323]

Sub-pathway: LL-2,6-diaminopimelate from (S)-tetrahydrodipicolinate (succinylase route)
Step 1 of 3: 2,3,4,5-tetrahydropyridine-2,6-dicarboxylate N-succinyltransferase (EC 2.3.1.117). Genes: dapD (ICN73_12155, A0A7L9GM30)
  (S)-2,3,4,5-tetrahydrodipicolinate + succinyl-CoA + H2O = (S)-2-succinylamino-6-oxoheptanedioate + CoA [RHEA:17325]
Step 3 of 3: succinyl-diaminopimelate desuccinylase (EC 3.5.1.18). Genes: dapE (ICN73_12130, A0A7L9GMF3)
  N-succinyl-(2S,6S)-2,6-diaminopimelate + H2O = (2S,6S)-2,6-diaminopimelate + succinate [RHEA:22608]

Sub-pathway: DL-2,6-diaminopimelate from LL-2,6-diaminopimelate
Step 1 of 1: diaminopimelate epimerase (EC 5.1.1.7). Genes: dapF (ICN73_07265, A0A7L9GJG7)
  (2S,6S)-2,6-diaminopimelate = meso-2,6-diaminopimelate [RHEA:15393]

Sub-pathway: L-lysine from DL-2,6-diaminopimelate
Step 1 of 1: diaminopimelate decarboxylase (EC 4.1.1.20). Genes: lysA (ICN73_14575, A0A7L9G9Q4), lysA (ICN73_07270, A0A7L9GJR5)
  meso-2,6-diaminopimelate + H(+) = L-lysine + CO2 [RHEA:15101]

Pathway: L-lysine biosynthesis via DAP pathway (amino-acid biosynthesis) in Pseudomonas taiwanensis.
